Carbon fixation in photosynthetic organisms in unclassified Oscillospiraceae (metagenomic species pangenome msp_0192)
Subsystem of Gut microbiome atlas model msp_0192, a genome-scale metabolic model of unclassified Oscillospiraceae (metagenomic species pangenome msp_0192). It holds 3 reactions.
The model file names no subsystems; reactions are grouped by the subsystem or pathway that their identifiers have in BiGG, VMH, KEGG or MetaCyc, so a group may be only a fragment of its pathway.

1. D-Fructose 6-phosphate:D-glyceraldehyde-3-phosphate glycolaldehyde (rxn00785), EC 2.2.1.1
   D-fructose-6-phosphate + Glyceraldehyde3-phosphate ⇌ D-Xylulose5-phosphate + D-Erythrose4-phosphate  (cytosol)

2. Sedoheptulose 1,7-bisphosphate D-glyceraldehyde-3-phosphate-lyase (rxn01334), EC 4.1.2.13
   Sedoheptulose 1,7-bisphosphate ⇌ Glycerone-phosphate + D-Erythrose4-phosphate  (cytosol)

3. ATP:sedoheptulose 7-phosphate (rxn01344), EC 2.7.1.14
   ATP + Volemulose → ADP + Sedoheptulose7-phosphate  (cytosol)